Organism: Homo sapiens
Modification: phosphorylation
Evidence: text mining, prediction, high-throughput screens or automatic expansion of pathway diagrams; not curated as such by hand; the effect may be indirect

Proteins and sites reported downstream:
1. HSPB1: Ser15 [REACH; PMID 19631608]; Ser78 [REACH; PMID 19631608]; Ser82 [REACH; PMID 19631608]

Upstream protein: SERPINC1
Protein name: Antithrombin-III